A KEGG organism pathway
Organism: Spirosoma oryzicola (Prokaryotes > Bacteria > Bacteroidota > Spirosoma)
Projected from a reference pathway through KEGG orthologs, so not all of it need apply to this organism.

Genes
  LQ777_05120: TolC family protein [K12340]
  LQ777_20225: TolC family protein [K12340]
  LQ777_24940: TolC family protein [K12340]
  LQ777_02980: TolC family protein [K12340]
  LQ777_14970: TolC family protein [K12340]
  secDF (LQ777_23695): protein translocase subunit SecDF [K12257]
  secE (LQ777_23350): preprotein translocase subunit SecE [K03073]
  secG (LQ777_13240): preprotein translocase subunit SecG [K03075]
  secY (LQ777_23165): preprotein translocase subunit SecY [K03076]
  yajC (LQ777_03455): preprotein translocase subunit YajC [K03210]
  yidC (LQ777_09420): membrane protein insertase YidC [K03217]
  secA (LQ777_02130): preprotein translocase subunit SecA [K03070; EC 7.4.2.8]
  ftsY (LQ777_01090): signal recognition particle-docking protein FtsY [K03110]
  ffh (LQ777_03035): signal recognition particle protein [K03106; EC 3.6.5.4]
  LQ777_03495: twin-arginine translocase TatA/TatE family subunit [K03116]
  tatC (LQ777_02010): twin-arginine translocase subunit TatC [K03118]

This pathway is Bacterial secretion system - Spirosoma oryzicola.
KEGG pathway soq03070
Class: Environmental Information Processing > Membrane transport
